Carbohydrate-active enzymes of one genome, by CAZy family (locus or protein name [GenBank protein]).
Glycoside Hydrolases (GH) in 4 proteins; GlycosylTransferases (GT) in 27 proteins; Carbohydrate Esterases (CE) in 1 proteins

GH3
  CR44_03895 [AJB45374.1]
GH23
  CR44_00575 [AJB44763.1]
  CR44_05945 [AJB45762.1]
GH73
  CR44_08695 [AJB46260.1]
GT2
  CR44_06840 [AJB45926.1]
  CR44_04545 [AJB45492.1]
  CR44_06900 [AJB45938.1]
GT4
  CR44_07930 [AJB46128.1]
  CR44_02520 [AJB45129.1]
  CR44_02525 [AJB45130.1]
  CR44_02545 [AJB45134.1]
  CR44_06805 [AJB45919.1]
  CR44_06815 [AJB45921.1]
  CR44_06820 [AJB45922.1]
  CR44_06825 [AJB45923.1]
  CR44_06920 [AJB45942.1]
  CR44_06930 [AJB45944.1]
  CR44_07955 [AJB46133.1]
  CR44_06945 [AJB45947.1]
GT9
  CR44_06890 [AJB45936.1]
  CR44_06905 [AJB45939.1]
  CR44_06925 [AJB45943.1]
  CR44_06950 [AJB45948.1]
GT19
  CR44_01675 [AJB44976.1]
GT28
  CR44_04280 [AJB45446.1]
GT30
  CR44_05195 [AJB45618.1]
GT51
  CR44_05135 [AJB45606.1]
GT66
  CR44_06810 [AJB45920.1]
GT119
  CR44_06060 [AJB45785.1]
  CR44_04275 [AJB45445.1]
GTnc
  CR44_06935 [AJB45945.1]
CE11
  CR44_07390 [AJB46024.1]

The entry described above is Campylobacter fetus subsp. testudinum pet-3.